23S rRNA modification in Bartonella quintana Toulouse

Genome GCF_000046685.1 (Alphaproteobacteria); 4 of 12 orthologous groups present.

- RlmE, 23S rRNA U2552 (ribose-2'-O)-methylase RlmE/FtsJ (COG0293; EC 2.1.1.166): BQ_RS00725 (WP_011178966.1, 241 aa)
  uridine(2552) in 23S rRNA + S-adenosyl-L-methionine = 2'-O-methyluridine(2552) in 23S rRNA + S-adenosyl-L-homocysteine + H(+)
- RlmJ, 23S rRNA A2030 N6-methylase RlmJ (COG2961; EC 2.1.1.266): BQ_RS02395 (WP_011179258.1, 280 aa)
  adenosine(2030) in 23S rRNA + S-adenosyl-L-methionine = N(6)-methyladenosine(2030) in 23S rRNA + S-adenosyl-L-homocysteine + H(+)
- RlmN, 23S rRNA A2503 and tRNA A37 adenine C2-methylase RlmN (COG0820; EC 2.1.1.192): BQ_RS00095 (WP_011178857.1, 409 aa)
  (1) adenosine(2503) in 23S rRNA + 2 reduced [2Fe-2S]-[ferredoxin] + 2 S-adenosyl-L-methionine = 2-methyladenosine(2503) in 23S rRNA + 5'-deoxyadenosine + L-methionine + 2 oxidized [2Fe-2S]-[ferredoxin] + S-adenosyl-L-homocysteine. (2) adenosine(37) in tRNA + 2 reduced [2Fe-2S]-[ferredoxin] + 2 S-adenosyl-L-methionine = 2-methyladenosine(37) in tRNA + 5'-deoxyadenosine + L-methionine + 2 oxidized [2Fe-2S]-[ferredoxin] + S-adenosyl-L-homocysteine
- RluA, 23S rRNA- or tRNA-specific pseudouridine synthase RluA (COG0564; EC 5.4.99.28;EC 5.4.99.29): BQ_RS01405 (WP_011179083.1, 334 aa), BQ_RS03925 (WP_011179522.1, 327 aa)
  uridine(32) in tRNA = pseudouridine(32) in tRNA; uridine(746) in 23S rRNA = pseudouridine(746) in 23S rRNA
Not found in this genome: RlmF (COG3129), RlmH (COG1576), RlmK (COG1092), RlmL (COG0116), RlmM (COG2933), RlhA (COG0826), MrnC (COG1939), YhaM (COG3481)
